Organism: Leersia perrieri

Inferred computationally, by protein orthology, from the curated rice pathway; names of forms and residue numbers follow that pathway's proteins.

Steps, following the curated links (steps without a link are placed after those that make their inputs):

(1) phosphomethylpyrimidine kinase
Reaction: hydroxymethylpyrimidine phosphate + ATP → 4-amino-5-hydroxymethyl-2-methylpyrimidine-pyrophosphate + ADP
Location: cytosol
Catalyst: LPERR12G04870, phosphomethylpyrimidine kinase activity (EC 2.7.4.7)
Where:
  hydroxymethylpyrimidine phosphate = 4-amino-2-methyl-5-phosphooxymethylpyrimidine
  4-amino-5-hydroxymethyl-2-methylpyrimidine-pyrophosphate = 4-amino-2-methyl-5-diphosphooxymethylpyrimidine
Next: step 2

(2) thiamine-phosphate diphosphorylase
Reaction: 4-methyl-5-(beta-hydroxyethyl)thiazole phosphate + 4-amino-5-hydroxymethyl-2-methylpyrimidine-pyrophosphate → TMP + PPi
Location: cytosol
Catalyst: LPERR12G04870, thiamine-phosphate diphosphorylase activity (EC 2.5.1.3)
Where:
  4-methyl-5-(beta-hydroxyethyl)thiazole phosphate = 4-methyl-5-(2-phosphonooxyethyl)thiazole
  TMP = thiamine(1+) monophosphate

(3) 1-deoxy-D-xylulose-5-phosphate synthase
Reaction: D-glyceraldehyde-3-phosphate + PYR → 1-deoxy-D-xylulose 5-phosphate + CO2
Location: cytosol
Catalyst: 1-deoxy-D-xylulose-5-phosphate synthase, 1-deoxy-D-xylulose-5-phosphate synthase activity (EC 2.2.1.7)
Where:
  D-glyceraldehyde-3-phosphate = glyceraldehyde 3-phosphate
  PYR = pyruvate
  1-deoxy-D-xylulose-5-phosphate synthase = any of LPERR05G12830, LPERR07G05060, LPERR06G02440
Leads on, in another pathway, to: 2-C-methyl-D-erythritol-4-phosphate+NADP+->1-deoxy-D-xylulose 5-phosphate+NADPH

Participating genes (4): LPERR05G12830, LPERR06G02440, LPERR07G05060, LPERR12G04870

Pathway: Thiamine biosynthesis
Plant Reactome R-LPE-1119629; GO: thiamine biosynthetic process (GO:0009228)

Parent pathway: Cofactor biosyntheses